Organism: Gordonia namibiensis NBRC 108229. Proteins placed by automatic annotation (unreviewed entries).

Member: purine-nucleoside phosphorylase (EC 2.4.2.1). Genes: punA (GONAM_10_01420, K6X0S7)
  a purine 2'-deoxy-D-ribonucleoside + phosphate = a purine nucleobase + 2-deoxy-alpha-D-ribose 1-phosphate [RHEA:36431]

Pathway: purine nucleoside salvage (purine metabolism) in Gordonia namibiensis NBRC 108229.
